One subsystem of HOMOLOGY (hanpo-GEM), a genome-scale metabolic model of Ogataea polymorpha: 504 reactions and 24 genes (part 1 of 5).

- choline phosphate + CTP + H+ -> CDP-choline + diphosphate in the cytoplasm. choline phosphate cytididyltransferase (EC 2.7.7.15), encoded by Hanpo2_76390. Included by getModelFromHomology
- dihydroxyacetone phosphate + H+ + NADH -> glycerol 3-phosphate + NAD in the cytoplasm. glycerol-3-phosphate dehydrogenase (NAD) (EC 1.1.1.8), encoded by Hanpo2_16566 or Hanpo2_16566. Included by getModelFromHomology
- palmitoyl-CoA + glycerol 3-phosphate -> CoA + 1-acyl-sn-glycerol 3-phosphate (16:0) in the endoplasmic reticulum membrane. glycerol-3-phosphate acyltransferase (16:0), ER membrane (EC 2.3.1.15, 2.3.1.42), encoded by Hanpo2_15991 or Hanpo2_16530 or Hanpo2_16530. Included by getModelFromHomology
- palmitoleoyl-CoA(4-) + 1-acyl-sn-glycerol 3-phosphate (16:0) -> CoA + phosphatidate (1-16:0, 2-16:1) in the endoplasmic reticulum membrane. 1-acyl-sn-glycerol-3-phosphate acyltransferase (1-16:0, 2-16:1), ER membrane (EC 2.3.1.23, 2.3.1.51), encoded by Hanpo2_16181. Included by getModelFromHomology
- H2O + phosphatidate (1-16:0, 2-16:1) -> phosphate + diglyceride (1-16:0, 2-16:1) in the endoplasmic reticulum membrane. PA phosphatase (1-16:0, 2-16:1), ER membrane (EC 3.1.3.4), encoded by Hanpo2_90368. Included by getModelFromHomology
- diglyceride (1-16:0, 2-16:1) + CTP -> H+ + phosphatidate (1-16:0, 2-16:1) + CDP in the endoplasmic reticulum membrane. DAG kinase (1-16:0, 2-16:1), ER membrane (EC 2.7.1.174), encoded by Hanpo2_46610. Included by getModelFromHomology
- H+ + phosphatidate (1-16:0, 2-16:1) + CTP <-> diphosphate + CDP-diacylglycerol (1-16:0, 2-16:1) in the endoplasmic reticulum membrane. CDP-diacylglycerol synthase (1-16:0, 2-16:1), ER membrane (EC 2.7.7.41), encoded by Hanpo2_80848. Included by getModelFromHomology
- CDP-diacylglycerol (1-16:0, 2-16:1) + L-serine -> H+ + CMP + phosphatidyl-L-serine (1-16:0, 2-16:1) in the endoplasmic reticulum membrane. PS synthase (1-16:0, 2-16:1), ER membrane (EC 2.7.8.8), encoded by Hanpo2_45710. Included by getModelFromHomology
- diglyceride (1-16:0, 2-16:1) + CDP-ethanolamine -> H+ + CMP + phosphatidylethanolamine (1-16:0, 2-16:1) in the endoplasmic reticulum membrane. ethanolaminephosphotransferase (1-16:0, 2-16:1), ER membrane (EC 2.7.8.1, 2.7.8.2), encoded by Hanpo2_15199. Included by getModelFromHomology
- phosphatidylethanolamine (1-16:0, 2-16:1) + S-adenosyl-L-methionine -> H+ + S-adenosyl-L-homocysteine + phosphatidyl-N-methylethanolamine (1-16:0, 2-16:1) in the endoplasmic reticulum membrane. PE methyltransferase (1-16:0, 2-16:1), ER membrane (EC 2.1.1.17, 2.1.1.71), encoded by Hanpo2_78289. Included by getModelFromHomology
- S-adenosyl-L-methionine + phosphatidyl-N-methylethanolamine (1-16:0, 2-16:1) -> H+ + S-adenosyl-L-homocysteine + phosphatidyl-N,N-dimethylethanolamine (1-16:0, 2-16:1) in the endoplasmic reticulum membrane. phosphatidyl-N-methylethanolamine methyltransferase (1-16:0, 2-16:1), ER membrane (EC 2.1.1.17, 2.1.1.71), encoded by Hanpo2_78289. Included by getModelFromHomology
- S-adenosyl-L-methionine + phosphatidyl-N,N-dimethylethanolamine (1-16:0, 2-16:1) -> H+ + S-adenosyl-L-homocysteine + phosphatidylcholine (1-16:0, 2-16:1) in the endoplasmic reticulum membrane. phosphatidyl-N,N-dimethylethanolamine methyltransferase (1-16:0, 2-16:1), ER membrane (EC 2.1.1.17, 2.1.1.71), encoded by Hanpo2_78289. Included by getModelFromHomology
- H2O + phosphatidylcholine (1-16:0, 2-16:1) -> H+ + palmitoleate + 1-acylglycerophosphocholine (16:0) in the endoplasmic reticulum membrane. PC phospholipase B (1-16:0, 2-16:1), ER membrane (EC 3.1.1.5), encoded by Hanpo2_102080. Included by getModelFromHomology
- H2O + 1-acylglycerophosphocholine (16:0) -> H+ + palmitate + sn-glycero-3-phosphocholine in the endoplasmic reticulum membrane. LPC phospholipase B (16:0), ER membrane (EC 3.1.1.5), encoded by Hanpo2_102080. Included by getModelFromHomology
- diglyceride (1-16:0, 2-16:1) + CDP-choline -> H+ + CMP + phosphatidylcholine (1-16:0, 2-16:1) in the endoplasmic reticulum membrane. cholinephosphotransferase (1-16:0, 2-16:1), ER membrane (EC 2.7.8.1, 2.7.8.2), encoded by Hanpo2_15199 or Hanpo2_15199. Included by getModelFromHomology
- oleoyl-CoA + 1-acyl-sn-glycerol 3-phosphate (16:0) -> CoA + phosphatidate (1-16:0, 2-18:1) in the endoplasmic reticulum membrane. 1-acyl-sn-glycerol-3-phosphate acyltransferase (1-16:0, 2-18:1), ER membrane (EC 2.3.1.23, 2.3.1.51), encoded by Hanpo2_16181. Included by getModelFromHomology
- H2O + phosphatidate (1-16:0, 2-18:1) -> phosphate + diglyceride (1-16:0, 2-18:1) in the endoplasmic reticulum membrane. PA phosphatase (1-16:0, 2-18:1), ER membrane (EC 3.1.3.4), encoded by Hanpo2_90368. Included by getModelFromHomology
- diglyceride (1-16:0, 2-18:1) + CTP -> H+ + phosphatidate (1-16:0, 2-18:1) + CDP in the endoplasmic reticulum membrane. DAG kinase (1-16:0, 2-18:1), ER membrane (EC 2.7.1.174), encoded by Hanpo2_46610. Included by getModelFromHomology
- H+ + phosphatidate (1-16:0, 2-18:1) + CTP <-> diphosphate + CDP-diacylglycerol (1-16:0, 2-18:1) in the endoplasmic reticulum membrane. CDP-diacylglycerol synthase (1-16:0, 2-18:1), ER membrane (EC 2.7.7.41), encoded by Hanpo2_80848. Included by getModelFromHomology
- CDP-diacylglycerol (1-16:0, 2-18:1) + L-serine -> H+ + CMP + phosphatidyl-L-serine (1-16:0, 2-18:1) in the endoplasmic reticulum membrane. PS synthase (1-16:0, 2-18:1), ER membrane (EC 2.7.8.8), encoded by Hanpo2_45710. Included by getModelFromHomology
- diglyceride (1-16:0, 2-18:1) + CDP-ethanolamine -> H+ + CMP + phosphatidylethanolamine (1-16:0, 2-18:1) in the endoplasmic reticulum membrane. ethanolaminephosphotransferase (1-16:0, 2-18:1), ER membrane (EC 2.7.8.1, 2.7.8.2), encoded by Hanpo2_15199. Included by getModelFromHomology
- S-adenosyl-L-methionine + phosphatidylethanolamine (1-16:0, 2-18:1) -> H+ + S-adenosyl-L-homocysteine + phosphatidyl-N-methylethanolamine (1-16:0, 2-18:1) in the endoplasmic reticulum membrane. PE methyltransferase (1-16:0, 2-18:1), ER membrane (EC 2.1.1.17, 2.1.1.71), encoded by Hanpo2_78289. Included by getModelFromHomology
- S-adenosyl-L-methionine + phosphatidyl-N-methylethanolamine (1-16:0, 2-18:1) -> H+ + S-adenosyl-L-homocysteine + phosphatidyl-N,N-dimethylethanolamine (1-16:0, 2-18:1) in the endoplasmic reticulum membrane. phosphatidyl-N-methylethanolamine methyltransferase (1-16:0, 2-18:1), ER membrane (EC 2.1.1.17, 2.1.1.71), encoded by Hanpo2_78289. Included by getModelFromHomology
- S-adenosyl-L-methionine + phosphatidyl-N,N-dimethylethanolamine (1-16:0, 2-18:1) -> H+ + S-adenosyl-L-homocysteine + phosphatidylcholine (1-16:0, 2-18:1) in the endoplasmic reticulum membrane. phosphatidyl-N,N-dimethylethanolamine methyltransferase (1-16:0, 2-18:1), ER membrane (EC 2.1.1.17, 2.1.1.71), encoded by Hanpo2_78289. Included by getModelFromHomology
- H2O + phosphatidylcholine (1-16:0, 2-18:1) -> H+ + oleate + 1-acylglycerophosphocholine (16:0) in the endoplasmic reticulum membrane. PC phospholipase B (1-16:0, 2-18:1), ER membrane (EC 3.1.1.5), encoded by Hanpo2_102080. Included by getModelFromHomology
- diglyceride (1-16:0, 2-18:1) + CDP-choline -> H+ + CMP + phosphatidylcholine (1-16:0, 2-18:1) in the endoplasmic reticulum membrane. cholinephosphotransferase (1-16:0, 2-18:1), ER membrane (EC 2.7.8.1, 2.7.8.2), encoded by Hanpo2_15199 or Hanpo2_15199. Included by getModelFromHomology
- palmitoleoyl-CoA(4-) + glycerol 3-phosphate -> CoA + 1-acyl-sn-glycerol 3-phosphate (16:1) in the endoplasmic reticulum membrane. glycerol-3-phosphate acyltransferase (16:1), ER membrane (EC 2.3.1.15, 2.3.1.42), encoded by Hanpo2_15991 or Hanpo2_16530 or Hanpo2_16530. Included by getModelFromHomology
- palmitoleoyl-CoA(4-) + 1-acyl-sn-glycerol 3-phosphate (16:1) -> CoA + phosphatidate (1-16:1, 2-16:1) in the endoplasmic reticulum membrane. 1-acyl-sn-glycerol-3-phosphate acyltransferase (1-16:1, 2-16:1), ER membrane (EC 2.3.1.23, 2.3.1.51), encoded by Hanpo2_16181. Included by getModelFromHomology
- H2O + phosphatidate (1-16:1, 2-16:1) -> phosphate + diglyceride (1-16:1, 2-16:1) in the endoplasmic reticulum membrane. PA phosphatase (1-16:1, 2-16:1), ER membrane (EC 3.1.3.4), encoded by Hanpo2_90368. Included by getModelFromHomology
- diglyceride (1-16:1, 2-16:1) + CTP -> H+ + phosphatidate (1-16:1, 2-16:1) + CDP in the endoplasmic reticulum membrane. DAG kinase (1-16:1, 2-16:1), ER membrane (EC 2.7.1.174), encoded by Hanpo2_46610. Included by getModelFromHomology
- H+ + phosphatidate (1-16:1, 2-16:1) + CTP <-> diphosphate + CDP-diacylglycerol (1-16:1, 2-16:1) in the endoplasmic reticulum membrane. CDP-diacylglycerol synthase (1-16:1, 2-16:1), ER membrane (EC 2.7.7.41), encoded by Hanpo2_80848. Included by getModelFromHomology
- CDP-diacylglycerol (1-16:1, 2-16:1) + L-serine -> H+ + CMP + phosphatidyl-L-serine (1-16:1, 2-16:1) in the endoplasmic reticulum membrane. PS synthase (1-16:1, 2-16:1), ER membrane (EC 2.7.8.8), encoded by Hanpo2_45710. Included by getModelFromHomology
- diglyceride (1-16:1, 2-16:1) + CDP-ethanolamine -> H+ + CMP + phosphatidylethanolamine (1-16:1, 2-16:1) in the endoplasmic reticulum membrane. ethanolaminephosphotransferase (1-16:1, 2-16:1), ER membrane (EC 2.7.8.1, 2.7.8.2), encoded by Hanpo2_15199. Included by getModelFromHomology
- S-adenosyl-L-methionine + phosphatidylethanolamine (1-16:1, 2-16:1) -> H+ + S-adenosyl-L-homocysteine + phosphatidyl-N-methylethanolamine (1-16:1, 2-16:1) in the endoplasmic reticulum membrane. PE methyltransferase (1-16:1, 2-16:1), ER membrane (EC 2.1.1.17, 2.1.1.71), encoded by Hanpo2_78289. Included by getModelFromHomology
- S-adenosyl-L-methionine + phosphatidyl-N-methylethanolamine (1-16:1, 2-16:1) -> H+ + S-adenosyl-L-homocysteine + phosphatidyl-N,N-dimethylethanolamine (1-16:1, 2-16:1) in the endoplasmic reticulum membrane. phosphatidyl-N-methylethanolamine methyltransferase (1-16:1, 2-16:1), ER membrane (EC 2.1.1.17, 2.1.1.71), encoded by Hanpo2_78289. Included by getModelFromHomology
- S-adenosyl-L-methionine + phosphatidyl-N,N-dimethylethanolamine (1-16:1, 2-16:1) -> H+ + S-adenosyl-L-homocysteine + phosphatidylcholine (1-16:1, 2-16:1) in the endoplasmic reticulum membrane. phosphatidyl-N,N-dimethylethanolamine methyltransferase (1-16:1, 2-16:1), ER membrane (EC 2.1.1.17, 2.1.1.71), encoded by Hanpo2_78289. Included by getModelFromHomology
- H2O + phosphatidylcholine (1-16:1, 2-16:1) -> H+ + palmitoleate + 1-acylglycerophosphocholine (16:1) in the endoplasmic reticulum membrane. PC phospholipase B (1-16:1, 2-16:1), ER membrane (EC 3.1.1.5), encoded by Hanpo2_102080. Included by getModelFromHomology
- H2O + 1-acylglycerophosphocholine (16:1) -> H+ + palmitoleate + sn-glycero-3-phosphocholine in the endoplasmic reticulum membrane. LPC phospholipase B (16:1), ER membrane (EC 3.1.1.5), encoded by Hanpo2_102080. Included by getModelFromHomology
- diglyceride (1-16:1, 2-16:1) + CDP-choline -> H+ + CMP + phosphatidylcholine (1-16:1, 2-16:1) in the endoplasmic reticulum membrane. cholinephosphotransferase (1-16:1, 2-16:1), ER membrane (EC 2.7.8.1, 2.7.8.2), encoded by Hanpo2_15199 or Hanpo2_15199. Included by getModelFromHomology
- oleoyl-CoA + 1-acyl-sn-glycerol 3-phosphate (16:1) -> CoA + phosphatidate (1-16:1, 2-18:1) in the endoplasmic reticulum membrane. 1-acyl-sn-glycerol-3-phosphate acyltransferase (1-16:1, 2-18:1), ER membrane (EC 2.3.1.23, 2.3.1.51), encoded by Hanpo2_16181. Included by getModelFromHomology
- H2O + phosphatidate (1-16:1, 2-18:1) -> phosphate + diglyceride (1-16:1, 2-18:1) in the endoplasmic reticulum membrane. PA phosphatase (1-16:1, 2-18:1), ER membrane (EC 3.1.3.4), encoded by Hanpo2_90368. Included by getModelFromHomology
- diglyceride (1-16:1, 2-18:1) + CTP -> H+ + phosphatidate (1-16:1, 2-18:1) + CDP in the endoplasmic reticulum membrane. DAG kinase (1-16:1, 2-18:1), ER membrane (EC 2.7.1.174), encoded by Hanpo2_46610. Included by getModelFromHomology
- H+ + phosphatidate (1-16:1, 2-18:1) + CTP <-> diphosphate + CDP-diacylglycerol (1-16:1, 2-18:1) in the endoplasmic reticulum membrane. CDP-diacylglycerol synthase (1-16:1, 2-18:1), ER membrane (EC 2.7.7.41), encoded by Hanpo2_80848. Included by getModelFromHomology
- CDP-diacylglycerol (1-16:1, 2-18:1) + L-serine -> H+ + CMP + phosphatidyl-L-serine (1-16:1, 2-18:1) in the endoplasmic reticulum membrane. PS synthase (1-16:1, 2-18:1), ER membrane (EC 2.7.8.8), encoded by Hanpo2_45710. Included by getModelFromHomology
- diglyceride (1-16:1, 2-18:1) + CDP-ethanolamine -> H+ + CMP + phosphatidylethanolamine (1-16:1, 2-18:1) in the endoplasmic reticulum membrane. ethanolaminephosphotransferase (1-16:1, 2-18:1), ER membrane (EC 2.7.8.1, 2.7.8.2), encoded by Hanpo2_15199. Included by getModelFromHomology
- S-adenosyl-L-methionine + phosphatidylethanolamine (1-16:1, 2-18:1) -> H+ + S-adenosyl-L-homocysteine + phosphatidyl-N-methylethanolamine (1-16:1, 2-18:1) in the endoplasmic reticulum membrane. PE methyltransferase (1-16:1, 2-18:1), ER membrane (EC 2.1.1.17, 2.1.1.71), encoded by Hanpo2_78289. Included by getModelFromHomology
- S-adenosyl-L-methionine + phosphatidyl-N-methylethanolamine (1-16:1, 2-18:1) -> H+ + S-adenosyl-L-homocysteine + phosphatidyl-N,N-dimethylethanolamine (1-16:1, 2-18:1) in the endoplasmic reticulum membrane. phosphatidyl-N-methylethanolamine methyltransferase (1-16:1, 2-18:1), ER membrane (EC 2.1.1.17, 2.1.1.71), encoded by Hanpo2_78289. Included by getModelFromHomology
- S-adenosyl-L-methionine + phosphatidyl-N,N-dimethylethanolamine (1-16:1, 2-18:1) -> H+ + S-adenosyl-L-homocysteine + phosphatidylcholine (1-16:1, 2-18:1) in the endoplasmic reticulum membrane. phosphatidyl-N,N-dimethylethanolamine methyltransferase (1-16:1, 2-18:1), ER membrane (EC 2.1.1.17, 2.1.1.71), encoded by Hanpo2_78289. Included by getModelFromHomology
- H2O + phosphatidylcholine (1-16:1, 2-18:1) -> H+ + oleate + 1-acylglycerophosphocholine (16:1) in the endoplasmic reticulum membrane. PC phospholipase B (1-16:1, 2-18:1), ER membrane (EC 3.1.1.5), encoded by Hanpo2_102080. Included by getModelFromHomology
- diglyceride (1-16:1, 2-18:1) + CDP-choline -> H+ + CMP + phosphatidylcholine (1-16:1, 2-18:1) in the endoplasmic reticulum membrane. cholinephosphotransferase (1-16:1, 2-18:1), ER membrane (EC 2.7.8.1, 2.7.8.2), encoded by Hanpo2_15199 or Hanpo2_15199. Included by getModelFromHomology
- stearoyl-CoA + glycerol 3-phosphate -> CoA + 1-acyl-sn-glycerol 3-phosphate (18:0) in the endoplasmic reticulum membrane. glycerol-3-phosphate acyltransferase (18:0), ER membrane (EC 2.3.1.15, 2.3.1.42), encoded by Hanpo2_16530. Included by getModelFromHomology
- palmitoleoyl-CoA(4-) + 1-acyl-sn-glycerol 3-phosphate (18:0) -> CoA + phosphatidate (1-18:0, 2-16:1) in the endoplasmic reticulum membrane. 1-acyl-sn-glycerol-3-phosphate acyltransferase (1-18:0, 2-16:1), ER membrane (EC 2.3.1.23, 2.3.1.51), encoded by Hanpo2_16181. Included by getModelFromHomology
- H2O + phosphatidate (1-18:0, 2-16:1) -> phosphate + diglyceride (1-18:0, 2-16:1) in the endoplasmic reticulum membrane. PA phosphatase (1-18:0, 2-16:1), ER membrane (EC 3.1.3.4), encoded by Hanpo2_90368. Included by getModelFromHomology
- diglyceride (1-18:0, 2-16:1) + CTP -> H+ + phosphatidate (1-18:0, 2-16:1) + CDP in the endoplasmic reticulum membrane. DAG kinase (1-18:0, 2-16:1), ER membrane (EC 2.7.1.174), encoded by Hanpo2_46610. Included by getModelFromHomology
- H+ + phosphatidate (1-18:0, 2-16:1) + CTP <-> diphosphate + CDP-diacylglycerol (1-18:0, 2-16:1) in the endoplasmic reticulum membrane. CDP-diacylglycerol synthase (1-18:0, 2-16:1), ER membrane (EC 2.7.7.41), encoded by Hanpo2_80848. Included by getModelFromHomology
- CDP-diacylglycerol (1-18:0, 2-16:1) + L-serine -> H+ + CMP + phosphatidyl-L-serine (1-18:0, 2-16:1) in the endoplasmic reticulum membrane. PS synthase (1-18:0, 2-16:1), ER membrane (EC 2.7.8.8), encoded by Hanpo2_45710. Included by getModelFromHomology
- diglyceride (1-18:0, 2-16:1) + CDP-ethanolamine -> H+ + CMP + phosphatidylethanolamine (1-18:0, 2-16:1) in the endoplasmic reticulum membrane. ethanolaminephosphotransferase (1-18:0, 2-16:1), ER membrane (EC 2.7.8.1, 2.7.8.2), encoded by Hanpo2_15199. Included by getModelFromHomology
- S-adenosyl-L-methionine + phosphatidylethanolamine (1-18:0, 2-16:1) -> H+ + S-adenosyl-L-homocysteine + phosphatidyl-N-methylethanolamine (1-18:0, 2-16:1) in the endoplasmic reticulum membrane. PE methyltransferase (1-18:0, 2-16:1), ER membrane (EC 2.1.1.17, 2.1.1.71), encoded by Hanpo2_78289. Included by getModelFromHomology
- S-adenosyl-L-methionine + phosphatidyl-N-methylethanolamine (1-18:0, 2-16:1) -> H+ + S-adenosyl-L-homocysteine + phosphatidyl-N,N-dimethylethanolamine (1-18:0, 2-16:1) in the endoplasmic reticulum membrane. phosphatidyl-N-methylethanolamine methyltransferase (1-18:0, 2-16:1), ER membrane (EC 2.1.1.17, 2.1.1.71), encoded by Hanpo2_78289. Included by getModelFromHomology
- S-adenosyl-L-methionine + phosphatidyl-N,N-dimethylethanolamine (1-18:0, 2-16:1) -> H+ + S-adenosyl-L-homocysteine + phosphatidylcholine (1-18:0, 2-16:1) in the endoplasmic reticulum membrane. phosphatidyl-N,N-dimethylethanolamine methyltransferase (1-18:0, 2-16:1), ER membrane (EC 2.1.1.17, 2.1.1.71), encoded by Hanpo2_78289. Included by getModelFromHomology
- H2O + phosphatidylcholine (1-18:0, 2-16:1) -> H+ + palmitoleate + 1-acylglycerophosphocholine (18:0) in the endoplasmic reticulum membrane. PC phospholipase B (1-18:0, 2-16:1), ER membrane (EC 3.1.1.5), encoded by Hanpo2_102080. Included by getModelFromHomology
- H2O + 1-acylglycerophosphocholine (18:0) -> H+ + stearate + sn-glycero-3-phosphocholine in the endoplasmic reticulum membrane. LPC phospholipase B (18:0), ER membrane (EC 3.1.1.5), encoded by Hanpo2_102080. Included by getModelFromHomology
- diglyceride (1-18:0, 2-16:1) + CDP-choline -> H+ + CMP + phosphatidylcholine (1-18:0, 2-16:1) in the endoplasmic reticulum membrane. cholinephosphotransferase (1-18:0, 2-16:1), ER membrane (EC 2.7.8.1, 2.7.8.2), encoded by Hanpo2_15199 or Hanpo2_15199. Included by getModelFromHomology
- oleoyl-CoA + 1-acyl-sn-glycerol 3-phosphate (18:0) -> CoA + phosphatidate (1-18:0, 2-18:1) in the endoplasmic reticulum membrane. 1-acyl-sn-glycerol-3-phosphate acyltransferase (1-18:0, 2-18:1), ER membrane (EC 2.3.1.23, 2.3.1.51), encoded by Hanpo2_16181. Included by getModelFromHomology
- H2O + phosphatidate (1-18:0, 2-18:1) -> phosphate + diglyceride (1-18:0, 2-18:1) in the endoplasmic reticulum membrane. PA phosphatase (1-18:0, 2-18:1), ER membrane (EC 3.1.3.4), encoded by Hanpo2_90368. Included by getModelFromHomology
- diglyceride (1-18:0, 2-18:1) + CTP -> H+ + phosphatidate (1-18:0, 2-18:1) + CDP in the endoplasmic reticulum membrane. DAG kinase (1-18:0, 2-18:1), ER membrane (EC 2.7.1.174), encoded by Hanpo2_46610. Included by getModelFromHomology
- H+ + phosphatidate (1-18:0, 2-18:1) + CTP <-> diphosphate + CDP-diacylglycerol (1-18:0, 2-18:1) in the endoplasmic reticulum membrane. CDP-diacylglycerol synthase (1-18:0, 2-18:1), ER membrane (EC 2.7.7.41), encoded by Hanpo2_80848. Included by getModelFromHomology
- CDP-diacylglycerol (1-18:0, 2-18:1) + L-serine -> H+ + CMP + phosphatidyl-L-serine (1-18:0, 2-18:1) in the endoplasmic reticulum membrane. PS synthase (1-18:0, 2-18:1), ER membrane (EC 2.7.8.8), encoded by Hanpo2_45710. Included by getModelFromHomology
- diglyceride (1-18:0, 2-18:1) + CDP-ethanolamine -> H+ + CMP + phosphatidylethanolamine (1-18:0, 2-18:1) in the endoplasmic reticulum membrane. ethanolaminephosphotransferase (1-18:0, 2-18:1), ER membrane (EC 2.7.8.1, 2.7.8.2), encoded by Hanpo2_15199. Included by getModelFromHomology
- S-adenosyl-L-methionine + phosphatidylethanolamine (1-18:0, 2-18:1) -> H+ + S-adenosyl-L-homocysteine + phosphatidyl-N-methylethanolamine (1-18:0, 2-18:1) in the endoplasmic reticulum membrane. PE methyltransferase (1-18:0, 2-18:1), ER membrane (EC 2.1.1.17, 2.1.1.71), encoded by Hanpo2_78289. Included by getModelFromHomology
- S-adenosyl-L-methionine + phosphatidyl-N-methylethanolamine (1-18:0, 2-18:1) -> H+ + S-adenosyl-L-homocysteine + phosphatidyl-N,N-dimethylethanolamine (1-18:0, 2-18:1) in the endoplasmic reticulum membrane. phosphatidyl-N-methylethanolamine methyltransferase (1-18:0, 2-18:1), ER membrane (EC 2.1.1.17, 2.1.1.71), encoded by Hanpo2_78289. Included by getModelFromHomology
- S-adenosyl-L-methionine + phosphatidyl-N,N-dimethylethanolamine (1-18:0, 2-18:1) -> H+ + S-adenosyl-L-homocysteine + phosphatidylcholine (1-18:0, 2-18:1) in the endoplasmic reticulum membrane. phosphatidyl-N,N-dimethylethanolamine methyltransferase (1-18:0, 2-18:1), ER membrane (EC 2.1.1.17, 2.1.1.71), encoded by Hanpo2_78289. Included by getModelFromHomology
- H2O + phosphatidylcholine (1-18:0, 2-18:1) -> H+ + oleate + 1-acylglycerophosphocholine (18:0) in the endoplasmic reticulum membrane. PC phospholipase B (1-18:0, 2-18:1), ER membrane (EC 3.1.1.5), encoded by Hanpo2_102080. Included by getModelFromHomology
- diglyceride (1-18:0, 2-18:1) + CDP-choline -> H+ + CMP + phosphatidylcholine (1-18:0, 2-18:1) in the endoplasmic reticulum membrane. cholinephosphotransferase (1-18:0, 2-18:1), ER membrane (EC 2.7.8.1, 2.7.8.2), encoded by Hanpo2_15199 or Hanpo2_15199. Included by getModelFromHomology
- oleoyl-CoA + glycerol 3-phosphate -> CoA + 1-acyl-sn-glycerol 3-phosphate (18:1) in the endoplasmic reticulum membrane. glycerol-3-phosphate acyltransferase (18:1), ER membrane (EC 2.3.1.15, 2.3.1.42), encoded by Hanpo2_16530. Included by getModelFromHomology
- palmitoleoyl-CoA(4-) + 1-acyl-sn-glycerol 3-phosphate (18:1) -> CoA + phosphatidate (1-18:1, 2-16:1) in the endoplasmic reticulum membrane. 1-acyl-sn-glycerol-3-phosphate acyltransferase (1-18:1, 2-16:1), ER membrane (EC 2.3.1.23, 2.3.1.51), encoded by Hanpo2_16181. Included by getModelFromHomology
- H2O + phosphatidate (1-18:1, 2-16:1) -> phosphate + diglyceride (1-18:1, 2-16:1) in the endoplasmic reticulum membrane. PA phosphatase (1-18:1, 2-16:1), ER membrane (EC 3.1.3.4), encoded by Hanpo2_90368. Included by getModelFromHomology
- diglyceride (1-18:1, 2-16:1) + CTP -> H+ + phosphatidate (1-18:1, 2-16:1) + CDP in the endoplasmic reticulum membrane. DAG kinase (1-18:1, 2-16:1), ER membrane (EC 2.7.1.174), encoded by Hanpo2_46610. Included by getModelFromHomology
- H+ + phosphatidate (1-18:1, 2-16:1) + CTP <-> diphosphate + CDP-diacylglycerol (1-18:1, 2-16:1) in the endoplasmic reticulum membrane. CDP-diacylglycerol synthase (1-18:1, 2-16:1), ER membrane (EC 2.7.7.41), encoded by Hanpo2_80848. Included by getModelFromHomology
- CDP-diacylglycerol (1-18:1, 2-16:1) + L-serine -> H+ + CMP + phosphatidyl-L-serine (1-18:1, 2-16:1) in the endoplasmic reticulum membrane. PS synthase (1-18:1, 2-16:1), ER membrane (EC 2.7.8.8), encoded by Hanpo2_45710. Included by getModelFromHomology
- diglyceride (1-18:1, 2-16:1) + CDP-ethanolamine -> H+ + CMP + phosphatidylethanolamine (1-18:1, 2-16:1) in the endoplasmic reticulum membrane. ethanolaminephosphotransferase (1-18:1, 2-16:1), ER membrane (EC 2.7.8.1, 2.7.8.2), encoded by Hanpo2_15199. Included by getModelFromHomology
- S-adenosyl-L-methionine + phosphatidylethanolamine (1-18:1, 2-16:1) -> H+ + S-adenosyl-L-homocysteine + phosphatidyl-N-methylethanolamine (1-18:1, 2-16:1) in the endoplasmic reticulum membrane. PE methyltransferase (1-18:1, 2-16:1), ER membrane (EC 2.1.1.17, 2.1.1.71), encoded by Hanpo2_78289. Included by getModelFromHomology
- S-adenosyl-L-methionine + phosphatidyl-N-methylethanolamine (1-18:1, 2-16:1) -> H+ + S-adenosyl-L-homocysteine + phosphatidyl-N,N-dimethylethanolamine (1-18:1, 2-16:1) in the endoplasmic reticulum membrane. phosphatidyl-N-methylethanolamine methyltransferase (1-18:1, 2-16:1), ER membrane (EC 2.1.1.17, 2.1.1.71), encoded by Hanpo2_78289. Included by getModelFromHomology
- S-adenosyl-L-methionine + phosphatidyl-N,N-dimethylethanolamine (1-18:1, 2-16:1) -> H+ + S-adenosyl-L-homocysteine + phosphatidylcholine (1-18:1, 2-16:1) in the endoplasmic reticulum membrane. phosphatidyl-N,N-dimethylethanolamine methyltransferase (1-18:1, 2-16:1), ER membrane (EC 2.1.1.17, 2.1.1.71), encoded by Hanpo2_78289. Included by getModelFromHomology
- H2O + phosphatidylcholine (1-18:1, 2-16:1) -> H+ + palmitoleate + 1-acylglycerophosphocholine (18:1) in the endoplasmic reticulum membrane. PC phospholipase B (1-18:1, 2-16:1), ER membrane (EC 3.1.1.5), encoded by Hanpo2_102080. Included by getModelFromHomology
- H2O + 1-acylglycerophosphocholine (18:1) -> H+ + oleate + sn-glycero-3-phosphocholine in the endoplasmic reticulum membrane. LPC phospholipase B (18:1), ER membrane (EC 3.1.1.5), encoded by Hanpo2_102080. Included by getModelFromHomology
- diglyceride (1-18:1, 2-16:1) + CDP-choline -> H+ + CMP + phosphatidylcholine (1-18:1, 2-16:1) in the endoplasmic reticulum membrane. cholinephosphotransferase (1-18:1, 2-16:1), ER membrane (EC 2.7.8.1, 2.7.8.2), encoded by Hanpo2_15199 or Hanpo2_15199. Included by getModelFromHomology
- oleoyl-CoA + 1-acyl-sn-glycerol 3-phosphate (18:1) -> CoA + phosphatidate (1-18:1, 2-18:1) in the endoplasmic reticulum membrane. 1-acyl-sn-glycerol-3-phosphate acyltransferase (1-18:1, 2-18:1), ER membrane (EC 2.3.1.23, 2.3.1.51), encoded by Hanpo2_16181. Included by getModelFromHomology
- H2O + phosphatidate (1-18:1, 2-18:1) -> phosphate + diglyceride (1-18:1, 2-18:1) in the endoplasmic reticulum membrane. PA phosphatase (1-18:1, 2-18:1), ER membrane (EC 3.1.3.4), encoded by Hanpo2_90368. Included by getModelFromHomology
- diglyceride (1-18:1, 2-18:1) + CTP -> H+ + phosphatidate (1-18:1, 2-18:1) + CDP in the endoplasmic reticulum membrane. DAG kinase (1-18:1, 2-18:1), ER membrane (EC 2.7.1.174), encoded by Hanpo2_46610. Included by getModelFromHomology
- H+ + phosphatidate (1-18:1, 2-18:1) + CTP <-> diphosphate + CDP-diacylglycerol (1-18:1, 2-18:1) in the endoplasmic reticulum membrane. CDP-diacylglycerol synthase (1-18:1, 2-18:1), ER membrane (EC 2.7.7.41), encoded by Hanpo2_80848. Included by getModelFromHomology
- CDP-diacylglycerol (1-18:1, 2-18:1) + L-serine -> H+ + CMP + phosphatidyl-L-serine (1-18:1, 2-18:1) in the endoplasmic reticulum membrane. PS synthase (1-18:1, 2-18:1), ER membrane (EC 2.7.8.8), encoded by Hanpo2_45710. Included by getModelFromHomology
- diglyceride (1-18:1, 2-18:1) + CDP-ethanolamine -> H+ + CMP + phosphatidylethanolamine (1-18:1, 2-18:1) in the endoplasmic reticulum membrane. ethanolaminephosphotransferase (1-18:1, 2-18:1), ER membrane (EC 2.7.8.1, 2.7.8.2), encoded by Hanpo2_15199. Included by getModelFromHomology
- S-adenosyl-L-methionine + phosphatidylethanolamine (1-18:1, 2-18:1) -> H+ + S-adenosyl-L-homocysteine + phosphatidyl-N-methylethanolamine (1-18:1, 2-18:1) in the endoplasmic reticulum membrane. PE methyltransferase (1-18:1, 2-18:1), ER membrane (EC 2.1.1.17, 2.1.1.71), encoded by Hanpo2_78289. Included by getModelFromHomology
- S-adenosyl-L-methionine + phosphatidyl-N-methylethanolamine (1-18:1, 2-18:1) -> H+ + S-adenosyl-L-homocysteine + phosphatidyl-N,N-dimethylethanolamine (1-18:1, 2-18:1) in the endoplasmic reticulum membrane. phosphatidyl-N-methylethanolamine methyltransferase (1-18:1, 2-18:1), ER membrane (EC 2.1.1.17, 2.1.1.71), encoded by Hanpo2_78289. Included by getModelFromHomology
- S-adenosyl-L-methionine + phosphatidyl-N,N-dimethylethanolamine (1-18:1, 2-18:1) -> H+ + S-adenosyl-L-homocysteine + phosphatidylcholine (1-18:1, 2-18:1) in the endoplasmic reticulum membrane. phosphatidyl-N,N-dimethylethanolamine methyltransferase (1-18:1, 2-18:1), ER membrane (EC 2.1.1.17, 2.1.1.71), encoded by Hanpo2_78289. Included by getModelFromHomology
- H2O + phosphatidylcholine (1-18:1, 2-18:1) -> H+ + oleate + 1-acylglycerophosphocholine (18:1) in the endoplasmic reticulum membrane. PC phospholipase B (1-18:1, 2-18:1), ER membrane (EC 3.1.1.5), encoded by Hanpo2_102080. Included by getModelFromHomology
- diglyceride (1-18:1, 2-18:1) + CDP-choline -> H+ + CMP + phosphatidylcholine (1-18:1, 2-18:1) in the endoplasmic reticulum membrane. cholinephosphotransferase (1-18:1, 2-18:1), ER membrane (EC 2.7.8.1, 2.7.8.2), encoded by Hanpo2_15199 or Hanpo2_15199. Included by getModelFromHomology
- palmitoyl-CoA + dihydroxyacetone phosphate -> CoA + acylglycerone phosphate (16:0) in the endoplasmic reticulum membrane. dihydroxyacetone phosphate acyltransferase (16:0), ER membrane (EC 2.3.1.15, 2.3.1.42), encoded by Hanpo2_15991 or Hanpo2_16530 or Hanpo2_16530. Included by getModelFromHomology
- palmitoleoyl-CoA(4-) + dihydroxyacetone phosphate -> CoA + acylglycerone phosphate (16:1) in the endoplasmic reticulum membrane. dihydroxyacetone phosphate acyltransferase (16:1), ER membrane (EC 2.3.1.15, 2.3.1.42), encoded by Hanpo2_15991 or Hanpo2_16530 or Hanpo2_16530. Included by getModelFromHomology
- stearoyl-CoA + dihydroxyacetone phosphate -> CoA + acylglycerone phosphate (18:0) in the endoplasmic reticulum membrane. dihydroxyacetone phosphate acyltransferase (18:0), ER membrane (EC 2.3.1.15, 2.3.1.42), encoded by Hanpo2_16530. Included by getModelFromHomology
- oleoyl-CoA + dihydroxyacetone phosphate -> CoA + acylglycerone phosphate (18:1) in the endoplasmic reticulum membrane. dihydroxyacetone phosphate acyltransferase (18:1), ER membrane (EC 2.3.1.15, 2.3.1.42), encoded by Hanpo2_16530. Included by getModelFromHomology
- glycerol 3-phosphate + palmitoyl-CoA -> CoA + 1-acyl-sn-glycerol 3-phosphate (16:0) in the lipid particle. glycerol-3-phosphate acyltransferase (16:0), lipid particle (EC 2.3.1.15, 2.3.1.42), encoded by Hanpo2_16530. Included by getModelFromHomology
- oleoyl-CoA + 1-acyl-sn-glycerol 3-phosphate (16:0) -> CoA + phosphatidate (1-16:0, 2-18:1) in the lipid particle. 1-acyl-sn-glycerol-3-phosphate acyltransferase (1-16:0, 2-18:1), lipid particle (EC 2.3.1.51, 3.1.1.3), encoded by Hanpo2_16477 or Hanpo2_16477. Included by getModelFromHomology
- glycerol 3-phosphate + palmitoleoyl-CoA(4-) -> CoA + 1-acyl-sn-glycerol 3-phosphate (16:1) in the lipid particle. glycerol-3-phosphate acyltransferase (16:1), lipid particle (EC 2.3.1.15, 2.3.1.42), encoded by Hanpo2_16530. Included by getModelFromHomology
- oleoyl-CoA + 1-acyl-sn-glycerol 3-phosphate (16:1) -> CoA + phosphatidate (1-16:1, 2-18:1) in the lipid particle. 1-acyl-sn-glycerol-3-phosphate acyltransferase (1-16:1, 2-18:1), lipid particle (EC 2.3.1.51, 3.1.1.3), encoded by Hanpo2_16477 or Hanpo2_16477. Included by getModelFromHomology
- glycerol 3-phosphate + stearoyl-CoA -> CoA + 1-acyl-sn-glycerol 3-phosphate (18:0) in the lipid particle. glycerol-3-phosphate acyltransferase (18:0), lipid particle (EC 2.3.1.15, 2.3.1.42), encoded by Hanpo2_16530. Included by getModelFromHomology
- oleoyl-CoA + 1-acyl-sn-glycerol 3-phosphate (18:0) -> CoA + phosphatidate (1-18:0, 2-18:1) in the lipid particle. 1-acyl-sn-glycerol-3-phosphate acyltransferase (1-18:0, 2-18:1), lipid particle (EC 2.3.1.51, 3.1.1.3), encoded by Hanpo2_16477 or Hanpo2_16477. Included by getModelFromHomology
- glycerol 3-phosphate + oleoyl-CoA -> CoA + 1-acyl-sn-glycerol 3-phosphate (18:1) in the lipid particle. glycerol-3-phosphate acyltransferase (18:1), lipid particle (EC 2.3.1.15, 2.3.1.42), encoded by Hanpo2_16530. Included by getModelFromHomology
- oleoyl-CoA + 1-acyl-sn-glycerol 3-phosphate (18:1) -> CoA + phosphatidate (1-18:1, 2-18:1) in the lipid particle. 1-acyl-sn-glycerol-3-phosphate acyltransferase (1-18:1, 2-18:1), lipid particle (EC 2.3.1.51, 3.1.1.3), encoded by Hanpo2_16477 or Hanpo2_16477. Included by getModelFromHomology

Subsystem: Glycerophospholipid metabolism